# Pentose and glucuronate interconversions - Aquila chrysaetos chrysaetos (golden eagle)
KEGG pathway achc00040
Organism: Aquila chrysaetos chrysaetos (golden eagle) (Eukaryotes > Animals > Birds > Accipitriformes)
The steps and any description are KEGG's general ones. This genome's genes are matched to them by orthology.
Class: Metabolism > Carbohydrate metabolism

[Glucuronate pathway (uronate pathway) (module M00014, complete in this genome)]
1) UDP-glucose <=> UDP-glucuronate. UDP-glucose + H2O + 2 NAD+ <=> UDP-glucuronate + 2 NADH + 2 H+ (R00286, EC 1.1.1.22). Catalysed by UDPglucose 6-dehydrogenase: UGDH (115345680).
2) UDP-glucuronate <=> beta-D-Glucuronoside. UDP-glucuronate + ROH <=> UDP + beta-D-Glucuronoside (R01383, EC 2.4.1.17). Catalysed by glucuronosyltransferase: 115342546, 115343050, 115346626.
3) beta-D-Glucuronoside => D-Glucuronate. H2O + beta-D-Glucuronoside <=> D-Glucuronate + Alcohol (R01478, EC 3.2.1.31). Catalysed by beta-glucuronidase: GUSB (115347136); klotho: KL (115353556).
4) D-Glucuronate <=> L-Gulonate. L-Gulonate + NADP+ <=> D-Glucuronate + NADPH + H+ (R01481, EC 1.1.1.2). Catalysed by alcohol dehydrogenase (NADP+): AKR1A1 (115348818).
5) L-Gulonate <=> 3-Dehydro-L-gulonate. L-Gulonate + NAD+ <=> 3-Dehydro-L-gulonate + NADH + H+ (R02640, EC 1.1.1.45). Catalysed by L-gulonate 3-dehydrogenase: CRYL1 (115353354).
6) 3-Dehydro-L-gulonate <=> L-Xylulose. Reaction R01905. No gene is listed for this step.
7) L-Xylulose <=> Xylitol. Xylitol + NADP+ <=> L-Xylulose + NADPH + H+ (R01904, EC 1.1.1.10). Catalysed by L-xylulose reductase: DCXR (115340957).
8) Xylitol <=> D-Xylulose. Xylitol + NAD+ <=> D-Xylulose + NADH + H+ (R01896, EC 1.1.1.14). Catalysed by L-iditol 2-dehydrogenase: SORD (115341687).
9) D-Xylulose <=> D-Xylulose 5-phosphate. ATP + D-Xylulose <=> ADP + D-Xylulose 5-phosphate (R01639, EC 2.7.1.17). Catalysed by xylulokinase: XYLB (115339132).

[Further reactions]
- D-Glucose 1-phosphate => UDP-glucose. UTP + D-Glucose 1-phosphate <=> Diphosphate + UDP-glucose (R00289, EC 2.7.7.9). Catalysed by UTP--glucose-1-phosphate uridylyltransferase: UGP2 (115344290).
- Xylitol <=> D-Xylose. Xylitol + NADP+ <=> D-Xylose + NADPH + H+ (R01431, EC 1.1.1.21). Catalysed by aldehyde reductase: 115352325, 115352326, 115352327, 115352329.
- D-Ribulose 5-phosphate <=> D-Xylulose 5-phosphate (R01529, EC 5.1.3.1). Catalysed by ribulose-phosphate 3-epimerase: RPE (115342989).
- D-Ribulose <=> D-Ribulose 5-phosphate. ATP + D-Ribulose <=> ADP + D-Ribulose 5-phosphate (R01526, EC 2.7.1.47). Catalysed by D-ribulokinase: FGGY (115348743).
- L-Arabitol <=> L-Arabinose. L-Arabitol + NAD+ <=> L-Arabinose + NADH + H+ (R01758, EC 1.1.1.21). Catalysed by aldehyde reductase: 115352325, 115352326, 115352327, 115352329.
- L-Arabitol <=> L-Arabinose. L-Arabitol + NADP+ <=> L-Arabinose + NADPH + H+ (R01759, EC 1.1.1.21). Catalysed by aldehyde reductase: 115352325, 115352326, 115352327, 115352329.
- D-Ribitol 5-phosphate <=> CDP-ribitol. CTP + D-Ribitol 5-phosphate <=> Diphosphate + CDP-ribitol (R02921, EC 2.7.7.40). Catalysed by D-ribitol-5-phosphate cytidylyltransferase: CRPPA (115339050).

[Modules complete in this genome]
- Ascorbate biosynthesis, animals, glucose-1P => ascorbate (M00129)
- Glucuronate pathway (uronate pathway) (M00014)
